A KEGG organism pathway
Organism: Ruminococcaceae bacterium CPB6 (Prokaryotes > Bacteria > Clostridia > unclassified Oscillospiraceae)
Projected from a reference pathway through KEGG orthologs, so not all of it need apply to this organism.

## Reactions
* L-Glutamate => L-Glutamyl 5-phosphate. ATP + L-Glutamate <=> ADP + L-Glutamyl 5-phosphate (R00239, EC 2.7.2.11). Catalysed by glutamate 5-kinase: B6259_10000.
* L-Glutamyl 5-phosphate => L-Glutamate 5-semialdehyde. L-Glutamate 5-semialdehyde + Orthophosphate + NADP+ <=> L-Glutamyl 5-phosphate + NADPH + H+ (R03313, EC 1.2.1.41). Catalysed by glutamate-5-semialdehyde dehydrogenase: B6259_09995.

Name of this pathway: Carbapenem biosynthesis - Ruminococcaceae bacterium CPB6
KEGG pathway rbp00332
Class: Metabolism > Biosynthesis of other secondary metabolites
